Type II secretion/Type IV pili in Isosphaera pallida ATCC 43644

Genome GCF_000186345.1 (Planctomycetota); 12 of 27 orthologous groups present.

- FimT, Type IV pilus assembly protein FimT or FimU (COG4970): ISOP_RS15095 (WP_013565679.1, 542 aa)
- GspD, Type II/type III secretion systems/type IV pilus secretin GspD/PulD/PilQ/YscC/InvG/EscC/HrcC,GspD/ SctC family (COG1450): ISOP_RS05930 (WP_168155847.1, 1466 aa)
- GspE, Type II secretion system/type IV pilus assembly ATPase GspE/PulE/PilB (COG2804): ISOP_RS05420 (WP_013563900.1, 600 aa), ISOP_RS15055 (WP_013565673.1, 571 aa), ISOP_RS15070 (WP_013565675.1, 572 aa)
- GspF, Type II secretion system/type IV pilus membrane platform protein GspF/PulF/PilC (COG1459): ISOP_RS04200 (WP_013563671.1, 357 aa), ISOP_RS15075 (WP_013565676.1, 415 aa)
- GspL, Type II secretion system/type IV pilus alignment protein GspL/PulL/PilM (COG4972): ISOP_RS05500 (WP_013563914.1, 861 aa)
- GspO, Type II secretion system/type IV prepilin peptidase GspO/PulO/PilD (COG1989): ISOP_RS23330 (WP_052298868.1, 465 aa)
- GspO, Type II secretion system/type IV prepilin peptidase GspO/PulO/PilD (COG2165): ISOP_RS00335 (WP_013562950.1, 342 aa), ISOP_RS00700 (WP_013563012.1, 370 aa), ISOP_RS02000 (WP_013563260.1, 368 aa), ISOP_RS03640 (WP_013563566.1, 344 aa), ISOP_RS03940 (WP_013563619.1, 353 aa), ISOP_RS05070 (WP_013563833.1, 375 aa), ISOP_RS06385 (WP_168155854.1, 365 aa), ISOP_RS06405 (WP_013564078.1, 332 aa), ISOP_RS06415 (WP_013564080.1, 337 aa), ISOP_RS06420 (WP_013564081.1, 336 aa), ISOP_RS06425 (WP_013564082.1, 351 aa), ISOP_RS06970 (WP_013564184.1, 349 aa), ISOP_RS07205 (WP_013564226.1, 369 aa), ISOP_RS07475 (WP_148259801.1, 374 aa), ISOP_RS08535 (WP_013564471.1, 328 aa), ISOP_RS08920 (WP_013564535.1, 354 aa), ISOP_RS08965 (WP_013564544.1, 374 aa), ISOP_RS10985 (WP_013564911.1, 287 aa), ISOP_RS11060 (WP_013564926.1, 394 aa), ISOP_RS11160 (WP_013564941.1, 349 aa), ISOP_RS11420 (WP_013564993.1, 327 aa), ISOP_RS11595 (WP_013565021.1, 380 aa), ISOP_RS11875 (WP_013565074.1, 357 aa), ISOP_RS12400 (WP_013565172.1, 349 aa), ISOP_RS13355 (WP_013565353.1, 361 aa), ISOP_RS13580 (WP_013565396.1, 324 aa), ISOP_RS13620 (WP_244420353.1, 326 aa), ISOP_RS14795 (WP_013565627.1, 373 aa), ISOP_RS14805 (WP_013565630.1, 375 aa), ISOP_RS15115 (WP_013565683.1, 415 aa), ISOP_RS15275 (WP_013565715.1, 338 aa), ISOP_RS15590 (WP_013565772.1, 335 aa), ISOP_RS16165 (WP_013565879.1, 365 aa), ISOP_RS16295 (WP_013565906.1, 326 aa), ISOP_RS16750 (WP_013565993.1, 383 aa), ISOP_RS17225 (WP_013566085.1, 345 aa), ISOP_RS17795 (WP_013566186.1, 355 aa), ISOP_RS18110 (WP_013566240.1, 360 aa), ISOP_RS18120 (WP_013566242.1, 359 aa), ISOP_RS19025 (WP_013566404.1, 342 aa), ISOP_RS19265 (WP_044256145.1, 329 aa), ISOP_RS19880 (WP_013566553.1, 376 aa), ISOP_RS20360 (WP_168155816.1, 441 aa), ISOP_RS20430 (WP_013563595.1, 851 aa), ISOP_RS20435 (WP_013563596.1, 880 aa), ISOP_RS21225 (WP_013565678.1, 631 aa), ISOP_RS22935 (WP_013565677.1, 365 aa)
- PulJ, Type II secretion system protein PulJ/XcpW (COG4795): ISOP_RS15105 (WP_013565681.1, 676 aa)
- FimV, Type IV pilus assembly protein FimV (COG3170): ISOP_RS20480 (WP_013563739.1, 954 aa)
- PilF, Type IV pilus assembly pilotin PilF, contains TPR repeats (COG3063): ISOP_RS09135 (WP_148259814.1, 323 aa), ISOP_RS09140 (WP_081458969.1, 449 aa), ISOP_RS12035 (WP_168155902.1, 1578 aa), ISOP_RS14160 (WP_244420357.1, 947 aa), ISOP_RS17900 (WP_052298892.1, 1286 aa), ISOP_RS20115 (WP_013555157.1, 1634 aa)
- PilT, Type IV pilus retraction ATPase PilT/PilU (COG2805): ISOP_RS05415 (WP_013563899.1, 397 aa), ISOP_RS15065 (WP_013565674.1, 376 aa)
- PilV, Type IV pilus minor pilin/pseudopilin PilV (COG4967): ISOP_RS15100 (WP_013565680.1, 503 aa)
Not found in this genome: EpsS (COG6003), GspC (COG3031), GspM (COG3166), GspN (COG6001), GspS (COG6002), ComE (COG4796), PilO (COG3167), PilA (COG4969), PilE (COG4968), PilJ (COG6004), PilW (COG4966), PilX (COG4726), PilY1 (COG3419), PilX2 (COG6006), PilY2 (COG6005)
